(R)-pantothenate biosynthesis in Leeuwenhoekiella blandensis MED217

Class: Cofactor biosynthesis. Proteins placed by automatic annotation (unreviewed entries).

Sub-pathway: (R)-pantoate from 3-methyl-2-oxobutanoate
Step 1 of 2: 3-methyl-2-oxobutanoate hydroxymethyltransferase (EC 2.1.2.11). Genes: panB (MED217_10924, A3XM58)
  (6R)-5,10-methylene-5,6,7,8-tetrahydrofolate + 3-methyl-2-oxobutanoate + H2O = 2-dehydropantoate + (6S)-5,6,7,8-tetrahydrofolate [RHEA:11824]
Step 2 of 2: 2-dehydropantoate 2-reductase (EC 1.1.1.169). Genes: MED217_01020 (A3XQ35)
  (R)-pantoate + NADP(+) = 2-dehydropantoate + NADPH + H(+) [RHEA:16233]

Sub-pathway: beta-alanine from L-aspartate
Step 1 of 1: aspartate 1-decarboxylase (EC 4.1.1.11). Genes: panD (MED217_00660, A3XQB1)
  L-aspartate + H(+) = beta-alanine + CO2 [RHEA:19497]

Sub-pathway: (R)-pantothenate from (R)-pantoate and beta-alanine
Step 1 of 1: pantoate--beta-alanine ligase (AMP-forming) (EC 6.3.2.1). Genes: panC (MED217_00665, A3XQB2)
  (R)-pantoate + beta-alanine + ATP = (R)-pantothenate + AMP + diphosphate + H(+) [RHEA:10912]
